One subsystem of Gut microbiome atlas model msp_0604, a genome-scale metabolic model of Dorea sp. CAG:105 (metagenomic species pangenome msp_0604): 8 reactions.
The model file names no subsystems; reactions are grouped by the subsystem or pathway that their identifiers have in BiGG, VMH, KEGG or MetaCyc, so a group may be only a fragment of its pathway.

reaction | equation | compartment | EC | gene rule | PMID
acetaldehyde:NAD+ oxidoreductase (CoA-acetylating) | NAD + CoA + Acetaldehyde -> NADH + Acetyl-CoA + H+ | cytosol | 1.2.1.10 | - | -
L-Phenylalanine:2-oxoglutarate aminotransferase | 2-Oxoglutarate + L-Phenylalanine <-> L-Glutamate + Phenylpyruvate | cytosol | 2.6.1.1, 2.6.1.1, 2.6.1.9, 2.6.1.5, 2.6.1.57, 2.6.1.58, 2.6.1.9 | - | -
D-Phenylalanine:2-oxoglutarate aminotransferase | 2-Oxoglutarate + D-Phenylalanine <-> Phenylpyruvate + D-Glutamate | cytosol | 2.6.1.21 | - | -
N-Benzoylglycine amidohydrolase | H2O + Hippurate <-> Glycine + Benzoate | cytosol | 3.5.1.32 | - | -
S-Adenosyl-L-methionine:caffeoyl-CoA 3-O-methyltransferase | S-Adenosyl-L-methionine + Caffeoyl-CoA -> S-Adenosyl-homocysteine + H+ + Feruloyl-CoA | cytosol | 2.1.1.104 | - | -
Phenylpropanoate:NAD+ delta2-oxidoreductase | NADH + H+ + (E)-Cinnamate -> NAD + Phenylpropanoate | cytosol | 1.3.1.31 | - | -
2-phenylacetamide amidohydrolase | H2O + H+ + 2-Phenylacetamide <-> NH3 + PACT | cytosol | 3.5.1.4 | - | -
Phenylacetate:CoA ligase | ATP + CoA + PACT -> PPi + AMP + Phenylacetyl-CoA | cytosol | 6.2.1.30 | - | -

Subsystem: Phenylalanine metabolism